# Chchd6
Organism: Mus musculus (translated from human by orthology)
Evidence: text mining, prediction, high-throughput screens or automatic expansion of pathway diagrams; not curated as such by hand
Identifier: Q91VN4
Protein name: MICOS complex subunit Mic25

Text-mined or predicted regulation:
E2f4 (Transcription factor E2F4) regulates transcription of Chchd6 [HTRIdb, PAZAR, DoRothEA confidence D; PMID 17531812]
Hif1a (Hypoxia-inducible factor 1-alpha) regulates transcription of Chchd6 [HTRIdb, PAZAR, DoRothEA confidence D; PMID 19828020]
Transcription factors without a cited paper, each regulates transcription of Chchd6: Ahr, Ascl1, Elf3, Grhl2, Hsf1, Irf3, Klf4, Klf6, Max, Myc, Myod1, Runx2, Smad3, Smad4, Snai2, Sox11, Sox6, Spib, Thap11, Zfp644, Znf750 [ReMap, DoRothEA confidence D]; Cebpa, E2f1, Esr1, Ets1, Fos, Foxa1, Gata2, Gata3, Hnf4a, Stat1, Tal1, Znf263 [PAZAR, DoRothEA confidence D]; Clock [JASPAR, ReMap, DoRothEA confidence C]; Creb3 [ARACNe-GTEx, ReMap, DoRothEA confidence C]; Ctcf, Mitf, Tfap2c [PAZAR, ReMap, DoRothEA confidence B]; Nfya [ENCODE-proximal, ReMap, DoRothEA confidence D]; Nfyb, Sp1 [ENCODE-proximal]